Organism: Spirodela polyrhiza
Source: MapMan bin assignment (MapMan store resource 545)

Genes assigned to this bin (1):
- spipo1g0057700

MapMan bin: Vesicle trafficking > multi-pathway trafficking regulation > vesicle tethering > HOPS/CORVET tethering complexes > CORVET-specific component VPS8
Identifier: 22.5.2.9.8
Parent bin: Vesicle trafficking > multi-pathway trafficking regulation > vesicle tethering > HOPS/CORVET tethering complexes
